Organism: Clostridium cadaveris. Proteins placed by automatic annotation (unreviewed entries).

Member. Genes: SAMN04487885_102235 (A0A1I2JSU7)
  C-terminal L-cysteinyl-[HypE protein] + carbamoyl phosphate + ATP + H2O = C-terminal S-carboxamide-L-cysteinyl-[HypE protein] + AMP + phosphate + diphosphate + H(+) [RHEA:55636]

Pathway: [NiFe] hydrogenase maturation (protein modification) in Clostridium cadaveris.
